Polypeptide chain elongation in Tangfeifania diversioriginum

Class: Protein biosynthesis. Proteins placed by automatic annotation (unreviewed entries).

Other members. Genes: efp (SAMN05444280_11168, A0A1M6GPT5)
